MapMan bin: Protein modification (part 1 of 2)
Species: Hordeum vulgare
Database: MapMan bin assignment (PLAZA 5.0)
Identifier: 18
Child terms with annotated genes: Protein modification > glycosylation (77); Protein modification > methylation (4); Protein modification > targeting peptide maturation (47); Protein modification > cysteine disulfide formation (16); Protein modification > protein folding (44); Protein modification > acetylation (10); Protein modification > lipidation (35); Protein modification > phosphorylation (1296); Protein modification > ADP-ribosylation (4); Protein modification > tyrosine sulfation (1); Protein modification > S-nitrosylation (3); Protein modification > S-glutathionylation (33); Protein modification > hydroxylation (9)

Protein modification > glycosylation (77):
Horvu_MOREX_1H01G040400, Horvu_MOREX_1H01G052600, Horvu_MOREX_1H01G360300, Horvu_MOREX_1H01G409900, Horvu_MOREX_1H01G444700, Horvu_MOREX_1H01G489200, Horvu_MOREX_2H01G148700, Horvu_MOREX_2H01G239900, Horvu_MOREX_2H01G253000, Horvu_MOREX_2H01G396300, Horvu_MOREX_2H01G403100, Horvu_MOREX_2H01G525000, Horvu_MOREX_2H01G568600, Horvu_MOREX_2H01G576000, Horvu_MOREX_2H01G651100, Horvu_MOREX_2H01G688600, Horvu_MOREX_2H01G747900, Horvu_MOREX_2H01G796500, Horvu_MOREX_3H01G041300, Horvu_MOREX_3H01G098900, Horvu_MOREX_3H01G186500, Horvu_MOREX_3H01G250000, Horvu_MOREX_3H01G253900, Horvu_MOREX_3H01G426000, Horvu_MOREX_3H01G520100,
Horvu_MOREX_3H01G560500, Horvu_MOREX_3H01G575100, Horvu_MOREX_3H01G588900, Horvu_MOREX_3H01G648400, Horvu_MOREX_4H01G031300, Horvu_MOREX_4H01G081300, Horvu_MOREX_4H01G225600, Horvu_MOREX_4H01G257800, Horvu_MOREX_4H01G273800, Horvu_MOREX_4H01G381000, Horvu_MOREX_4H01G382400, Horvu_MOREX_4H01G406700, Horvu_MOREX_4H01G438200, Horvu_MOREX_4H01G447200, Horvu_MOREX_4H01G489800, Horvu_MOREX_4H01G551100, Horvu_MOREX_5H01G049600, Horvu_MOREX_5H01G115000, Horvu_MOREX_5H01G201000, Horvu_MOREX_5H01G458600, Horvu_MOREX_5H01G475700, Horvu_MOREX_5H01G480400, Horvu_MOREX_5H01G640100, Horvu_MOREX_5H01G641000, Horvu_MOREX_5H01G675300,
Horvu_MOREX_5H01G683200, Horvu_MOREX_6H01G127200, Horvu_MOREX_6H01G139400, Horvu_MOREX_6H01G188000, Horvu_MOREX_6H01G219900, Horvu_MOREX_6H01G353600, Horvu_MOREX_6H01G400700, Horvu_MOREX_6H01G404200, Horvu_MOREX_6H01G530300, Horvu_MOREX_6H01G543800, Horvu_MOREX_6H01G611800, Horvu_MOREX_7H01G030300, Horvu_MOREX_7H01G100000, Horvu_MOREX_7H01G153100, Horvu_MOREX_7H01G159300, Horvu_MOREX_7H01G181100, Horvu_MOREX_7H01G216200, Horvu_MOREX_7H01G228600, Horvu_MOREX_7H01G258300, Horvu_MOREX_7H01G258500, Horvu_MOREX_7H01G299700, Horvu_MOREX_7H01G375000, Horvu_MOREX_7H01G379000, Horvu_MOREX_7H01G419000, Horvu_MOREX_7H01G575100,
Horvu_MOREX_7H01G635800, Horvu_MOREX_Un01G010400

Protein modification > methylation (4):
- Horvu_MOREX_7H01G093300
- Horvu_MOREX_2H01G621200
- Horvu_MOREX_7H01G405900
- Horvu_MOREX_7H01G010600

Protein modification > targeting peptide maturation (47):
- Horvu_MOREX_1H01G136300
- Horvu_MOREX_1H01G363900
- Horvu_MOREX_1H01G485300
- Horvu_MOREX_2H01G001000
- Horvu_MOREX_2H01G091500
- Horvu_MOREX_2H01G145500
- Horvu_MOREX_2H01G502400
- Horvu_MOREX_2H01G502500
- Horvu_MOREX_3H01G042700
- Horvu_MOREX_3H01G060400
- Horvu_MOREX_3H01G123300
- Horvu_MOREX_3H01G253200
- Horvu_MOREX_3H01G347100
- Horvu_MOREX_3H01G354200
- Horvu_MOREX_3H01G398300
- Horvu_MOREX_3H01G537300
- Horvu_MOREX_3H01G580000
- Horvu_MOREX_3H01G636100
- Horvu_MOREX_3H01G657100
- Horvu_MOREX_3H01G676800
- Horvu_MOREX_3H01G692200
- Horvu_MOREX_4H01G082600
- Horvu_MOREX_4H01G387700
- Horvu_MOREX_4H01G468500
- Horvu_MOREX_5H01G141100
- Horvu_MOREX_5H01G390400
- Horvu_MOREX_5H01G524500
- Horvu_MOREX_5H01G524800
- Horvu_MOREX_5H01G581900
- Horvu_MOREX_5H01G612000
- Horvu_MOREX_5H01G645200
- Horvu_MOREX_6H01G026800
- Horvu_MOREX_6H01G056200
- Horvu_MOREX_6H01G269900
- Horvu_MOREX_6H01G459600
- Horvu_MOREX_6H01G480500
- Horvu_MOREX_6H01G505000
- Horvu_MOREX_6H01G596400
- Horvu_MOREX_7H01G002800
- Horvu_MOREX_7H01G136200
- Horvu_MOREX_7H01G273900
- Horvu_MOREX_7H01G359400
- Horvu_MOREX_7H01G550900
- Horvu_MOREX_7H01G611100
- Horvu_MOREX_7H01G651700
- Horvu_MOREX_7H01G709300
- Horvu_MOREX_Un01G018400

Protein modification > cysteine disulfide formation (16):
- Horvu_MOREX_6H01G352900
- Horvu_MOREX_7H01G136100
- Horvu_MOREX_1H01G149500
- Horvu_MOREX_4H01G350500
- Horvu_MOREX_4H01G115700
- Horvu_MOREX_1H01G541900
- Horvu_MOREX_4H01G311900
- Horvu_MOREX_4H01G482900
- Horvu_MOREX_5H01G388800
- Horvu_MOREX_6H01G009300
- Horvu_MOREX_5H01G395000
- Horvu_MOREX_2H01G456100
- Horvu_MOREX_2H01G552200
- Horvu_MOREX_2H01G453100
- Horvu_MOREX_4H01G066100
- Horvu_MOREX_4H01G397100

Protein modification > protein folding (44):
Horvu_MOREX_1H01G003900, Horvu_MOREX_2H01G008900, Horvu_MOREX_2H01G051300, Horvu_MOREX_2H01G053200, Horvu_MOREX_2H01G105600, Horvu_MOREX_2H01G267500, Horvu_MOREX_2H01G347400, Horvu_MOREX_2H01G404400, Horvu_MOREX_2H01G469100, Horvu_MOREX_2H01G679400, Horvu_MOREX_3H01G197100, Horvu_MOREX_3H01G301400, Horvu_MOREX_3H01G580900, Horvu_MOREX_4H01G001800, Horvu_MOREX_4H01G044000, Horvu_MOREX_4H01G245700, Horvu_MOREX_4H01G402300, Horvu_MOREX_5H01G223600, Horvu_MOREX_5H01G272500, Horvu_MOREX_5H01G380700, Horvu_MOREX_5H01G424700, Horvu_MOREX_5H01G441300, Horvu_MOREX_5H01G492400, Horvu_MOREX_5H01G660100, Horvu_MOREX_6H01G057200,
Horvu_MOREX_6H01G078900, Horvu_MOREX_6H01G188200, Horvu_MOREX_6H01G217300, Horvu_MOREX_6H01G249300, Horvu_MOREX_6H01G465400, Horvu_MOREX_6H01G481100, Horvu_MOREX_6H01G481400, Horvu_MOREX_6H01G596600, Horvu_MOREX_7H01G067600, Horvu_MOREX_7H01G201100, Horvu_MOREX_7H01G270000, Horvu_MOREX_7H01G321200, Horvu_MOREX_7H01G340500, Horvu_MOREX_7H01G355700, Horvu_MOREX_7H01G359000, Horvu_MOREX_7H01G373700, Horvu_MOREX_7H01G502800, Horvu_MOREX_7H01G569700, Horvu_MOREX_7H01G653500

Protein modification > acetylation (10):
Horvu_MOREX_6H01G497500, Horvu_MOREX_1H01G326700, Horvu_MOREX_3H01G320800, Horvu_MOREX_6H01G559600, Horvu_MOREX_2H01G725000, Horvu_MOREX_3H01G315500, Horvu_MOREX_1H01G200300, Horvu_MOREX_6H01G552000, Horvu_MOREX_4H01G035700, Horvu_MOREX_6H01G404900

Protein modification > lipidation (35):
Horvu_MOREX_1H01G081200, Horvu_MOREX_1H01G161000, Horvu_MOREX_1H01G346400, Horvu_MOREX_1H01G365800, Horvu_MOREX_2H01G219300, Horvu_MOREX_2H01G640400, Horvu_MOREX_2H01G740700, Horvu_MOREX_2H01G782500, Horvu_MOREX_3H01G080700, Horvu_MOREX_3H01G108700, Horvu_MOREX_3H01G373800, Horvu_MOREX_3H01G396100, Horvu_MOREX_3H01G420000, Horvu_MOREX_3H01G633500, Horvu_MOREX_4H01G154000, Horvu_MOREX_4H01G243200, Horvu_MOREX_4H01G489700, Horvu_MOREX_4H01G552100, Horvu_MOREX_5H01G096800, Horvu_MOREX_5H01G152400, Horvu_MOREX_5H01G215300, Horvu_MOREX_5H01G460000, Horvu_MOREX_5H01G538800, Horvu_MOREX_5H01G592800, Horvu_MOREX_5H01G722700,
Horvu_MOREX_6H01G036300, Horvu_MOREX_6H01G190600, Horvu_MOREX_6H01G259400, Horvu_MOREX_6H01G306800, Horvu_MOREX_6H01G344200, Horvu_MOREX_6H01G546800, Horvu_MOREX_7H01G258700, Horvu_MOREX_7H01G320300, Horvu_MOREX_7H01G694000, Horvu_MOREX_Un01G011900

Protein modification > phosphorylation (1296):
Horvu_MOREX_1H01G000400 Horvu_MOREX_1H01G004600 Horvu_MOREX_1H01G004800 Horvu_MOREX_1H01G005500 Horvu_MOREX_1H01G005900 Horvu_MOREX_1H01G006000 Horvu_MOREX_1H01G007000 Horvu_MOREX_1H01G009100 Horvu_MOREX_1H01G016600 Horvu_MOREX_1H01G019200 Horvu_MOREX_1H01G026600 Horvu_MOREX_1H01G032300 Horvu_MOREX_1H01G036200 Horvu_MOREX_1H01G038900 Horvu_MOREX_1H01G040100 Horvu_MOREX_1H01G040300 Horvu_MOREX_1H01G051200 Horvu_MOREX_1H01G052700 Horvu_MOREX_1H01G057900 Horvu_MOREX_1H01G058500 Horvu_MOREX_1H01G058600 Horvu_MOREX_1H01G059000 Horvu_MOREX_1H01G059200 Horvu_MOREX_1H01G061900 Horvu_MOREX_1H01G076300
Horvu_MOREX_1H01G090200 Horvu_MOREX_1H01G091000 Horvu_MOREX_1H01G096000 Horvu_MOREX_1H01G098200 Horvu_MOREX_1H01G098300 Horvu_MOREX_1H01G099700 Horvu_MOREX_1H01G103200 Horvu_MOREX_1H01G107400 Horvu_MOREX_1H01G108200 Horvu_MOREX_1H01G112300 Horvu_MOREX_1H01G113700 Horvu_MOREX_1H01G114100 Horvu_MOREX_1H01G122500 Horvu_MOREX_1H01G124700 Horvu_MOREX_1H01G127700 Horvu_MOREX_1H01G130000 Horvu_MOREX_1H01G138100 Horvu_MOREX_1H01G145700 Horvu_MOREX_1H01G151200 Horvu_MOREX_1H01G157200 Horvu_MOREX_1H01G159100 Horvu_MOREX_1H01G165600 Horvu_MOREX_1H01G167100 Horvu_MOREX_1H01G170000 Horvu_MOREX_1H01G189500
Horvu_MOREX_1H01G194700 Horvu_MOREX_1H01G197300 Horvu_MOREX_1H01G197500 Horvu_MOREX_1H01G199800 Horvu_MOREX_1H01G205100 Horvu_MOREX_1H01G211700 Horvu_MOREX_1H01G222000 Horvu_MOREX_1H01G225900 Horvu_MOREX_1H01G233400 Horvu_MOREX_1H01G233500 Horvu_MOREX_1H01G234600 Horvu_MOREX_1H01G249000 Horvu_MOREX_1H01G257100 Horvu_MOREX_1H01G257400 Horvu_MOREX_1H01G266200 Horvu_MOREX_1H01G296100 Horvu_MOREX_1H01G298200 Horvu_MOREX_1H01G303000 Horvu_MOREX_1H01G305900 Horvu_MOREX_1H01G312000 Horvu_MOREX_1H01G312400 Horvu_MOREX_1H01G314700 Horvu_MOREX_1H01G323000 Horvu_MOREX_1H01G325100 Horvu_MOREX_1H01G330700
Horvu_MOREX_1H01G332800 Horvu_MOREX_1H01G335200 Horvu_MOREX_1H01G338700 Horvu_MOREX_1H01G349500 Horvu_MOREX_1H01G350200 Horvu_MOREX_1H01G351200 Horvu_MOREX_1H01G352800 Horvu_MOREX_1H01G356800 Horvu_MOREX_1H01G361300 Horvu_MOREX_1H01G367100 Horvu_MOREX_1H01G367400 Horvu_MOREX_1H01G375000 Horvu_MOREX_1H01G375300 Horvu_MOREX_1H01G376200 Horvu_MOREX_1H01G382500 Horvu_MOREX_1H01G392400 Horvu_MOREX_1H01G397400 Horvu_MOREX_1H01G398800 Horvu_MOREX_1H01G401900 Horvu_MOREX_1H01G410300 Horvu_MOREX_1H01G412600 Horvu_MOREX_1H01G420600 Horvu_MOREX_1H01G424000 Horvu_MOREX_1H01G424400 Horvu_MOREX_1H01G428900
Horvu_MOREX_1H01G435200 Horvu_MOREX_1H01G436100 Horvu_MOREX_1H01G438400 Horvu_MOREX_1H01G441400 Horvu_MOREX_1H01G444000 Horvu_MOREX_1H01G445200 Horvu_MOREX_1H01G445500 Horvu_MOREX_1H01G448000 Horvu_MOREX_1H01G448300 Horvu_MOREX_1H01G452100 Horvu_MOREX_1H01G455200 Horvu_MOREX_1H01G455300 Horvu_MOREX_1H01G455400 Horvu_MOREX_1H01G459800 Horvu_MOREX_1H01G475000 Horvu_MOREX_1H01G477200 Horvu_MOREX_1H01G479600 Horvu_MOREX_1H01G480800 Horvu_MOREX_1H01G486200 Horvu_MOREX_1H01G489400 Horvu_MOREX_1H01G490200 Horvu_MOREX_1H01G492300 Horvu_MOREX_1H01G494900 Horvu_MOREX_1H01G495700 Horvu_MOREX_1H01G498300
Horvu_MOREX_1H01G506000 Horvu_MOREX_1H01G507500 Horvu_MOREX_1H01G507700 Horvu_MOREX_1H01G508100 Horvu_MOREX_1H01G508800 Horvu_MOREX_1H01G518000 Horvu_MOREX_1H01G521100 Horvu_MOREX_1H01G521300 Horvu_MOREX_1H01G527300 Horvu_MOREX_1H01G536800 Horvu_MOREX_1H01G537900 Horvu_MOREX_1H01G546900 Horvu_MOREX_1H01G556900 Horvu_MOREX_1H01G557500 Horvu_MOREX_1H01G560900 Horvu_MOREX_1H01G571300 Horvu_MOREX_1H01G572300 Horvu_MOREX_1H01G572400 Horvu_MOREX_1H01G572900 Horvu_MOREX_1H01G573500 Horvu_MOREX_1H01G584500 Horvu_MOREX_1H01G588500 Horvu_MOREX_1H01G590200 Horvu_MOREX_1H01G595800 Horvu_MOREX_1H01G598400
Horvu_MOREX_1H01G598500 Horvu_MOREX_1H01G600300 Horvu_MOREX_1H01G603900 Horvu_MOREX_1H01G610100 Horvu_MOREX_1H01G610400 Horvu_MOREX_1H01G611200 Horvu_MOREX_1H01G616300 Horvu_MOREX_1H01G616800 Horvu_MOREX_1H01G617200 Horvu_MOREX_1H01G617400 Horvu_MOREX_1H01G619000 Horvu_MOREX_2H01G002500 Horvu_MOREX_2H01G006900 Horvu_MOREX_2H01G007100 Horvu_MOREX_2H01G011500 Horvu_MOREX_2H01G011600 Horvu_MOREX_2H01G011800 Horvu_MOREX_2H01G012300 Horvu_MOREX_2H01G016100 Horvu_MOREX_2H01G017000 Horvu_MOREX_2H01G022600 Horvu_MOREX_2H01G023500 Horvu_MOREX_2H01G030600 Horvu_MOREX_2H01G038900 Horvu_MOREX_2H01G045600
Horvu_MOREX_2H01G051400 Horvu_MOREX_2H01G051500 Horvu_MOREX_2H01G051600 Horvu_MOREX_2H01G052200 Horvu_MOREX_2H01G057800 Horvu_MOREX_2H01G061600 Horvu_MOREX_2H01G062200 Horvu_MOREX_2H01G062300 Horvu_MOREX_2H01G082500 Horvu_MOREX_2H01G082900 Horvu_MOREX_2H01G084600 Horvu_MOREX_2H01G089800 Horvu_MOREX_2H01G091600 Horvu_MOREX_2H01G093200 Horvu_MOREX_2H01G094600 Horvu_MOREX_2H01G094700 Horvu_MOREX_2H01G094800 Horvu_MOREX_2H01G095200 Horvu_MOREX_2H01G097100 Horvu_MOREX_2H01G097200 Horvu_MOREX_2H01G098600 Horvu_MOREX_2H01G100300 Horvu_MOREX_2H01G106500 Horvu_MOREX_2H01G106900 Horvu_MOREX_2H01G107400
Horvu_MOREX_2H01G115000 Horvu_MOREX_2H01G115200 Horvu_MOREX_2H01G117700 Horvu_MOREX_2H01G119300 Horvu_MOREX_2H01G133800 Horvu_MOREX_2H01G134900 Horvu_MOREX_2H01G137200 Horvu_MOREX_2H01G152600 Horvu_MOREX_2H01G172600 Horvu_MOREX_2H01G179000 Horvu_MOREX_2H01G180900 Horvu_MOREX_2H01G185100 Horvu_MOREX_2H01G186700 Horvu_MOREX_2H01G194400 Horvu_MOREX_2H01G200300 Horvu_MOREX_2H01G201800 Horvu_MOREX_2H01G203300 Horvu_MOREX_2H01G205400 Horvu_MOREX_2H01G212100 Horvu_MOREX_2H01G218400 Horvu_MOREX_2H01G218900 Horvu_MOREX_2H01G230400 Horvu_MOREX_2H01G231100 Horvu_MOREX_2H01G243900 Horvu_MOREX_2H01G249900
Horvu_MOREX_2H01G250300 Horvu_MOREX_2H01G250400 Horvu_MOREX_2H01G254500 Horvu_MOREX_2H01G255600 Horvu_MOREX_2H01G260200 Horvu_MOREX_2H01G261000 Horvu_MOREX_2H01G262200 Horvu_MOREX_2H01G266400 Horvu_MOREX_2H01G276400 Horvu_MOREX_2H01G278500 Horvu_MOREX_2H01G282900 Horvu_MOREX_2H01G283300 Horvu_MOREX_2H01G285300 Horvu_MOREX_2H01G285900 Horvu_MOREX_2H01G286200 Horvu_MOREX_2H01G293100 Horvu_MOREX_2H01G294400 Horvu_MOREX_2H01G295100 Horvu_MOREX_2H01G295200 Horvu_MOREX_2H01G295300 Horvu_MOREX_2H01G295500 Horvu_MOREX_2H01G295800 Horvu_MOREX_2H01G296000 Horvu_MOREX_2H01G296200 Horvu_MOREX_2H01G297700
Horvu_MOREX_2H01G297800 Horvu_MOREX_2H01G297900 Horvu_MOREX_2H01G310600 Horvu_MOREX_2H01G311500 Horvu_MOREX_2H01G316800 Horvu_MOREX_2H01G317900 Horvu_MOREX_2H01G318600 Horvu_MOREX_2H01G328600 Horvu_MOREX_2H01G335500 Horvu_MOREX_2H01G336800 Horvu_MOREX_2H01G354900 Horvu_MOREX_2H01G356800 Horvu_MOREX_2H01G358900 Horvu_MOREX_2H01G361500 Horvu_MOREX_2H01G362500 Horvu_MOREX_2H01G364500 Horvu_MOREX_2H01G364800 Horvu_MOREX_2H01G366800 Horvu_MOREX_2H01G367100 Horvu_MOREX_2H01G367200 Horvu_MOREX_2H01G376100 Horvu_MOREX_2H01G379700 Horvu_MOREX_2H01G382800 Horvu_MOREX_2H01G383100 Horvu_MOREX_2H01G383900
Horvu_MOREX_2H01G395800 Horvu_MOREX_2H01G399800 Horvu_MOREX_2H01G412300 Horvu_MOREX_2H01G422000 Horvu_MOREX_2H01G427300 Horvu_MOREX_2H01G429800 Horvu_MOREX_2H01G433800 Horvu_MOREX_2H01G434400 Horvu_MOREX_2H01G446300 Horvu_MOREX_2H01G446400 Horvu_MOREX_2H01G446800 Horvu_MOREX_2H01G449600 Horvu_MOREX_2H01G450300 Horvu_MOREX_2H01G451800 Horvu_MOREX_2H01G457100 Horvu_MOREX_2H01G459500 Horvu_MOREX_2H01G471900 Horvu_MOREX_2H01G475300 Horvu_MOREX_2H01G478400 Horvu_MOREX_2H01G482900 Horvu_MOREX_2H01G486500 Horvu_MOREX_2H01G492400 Horvu_MOREX_2H01G505900 Horvu_MOREX_2H01G508400 Horvu_MOREX_2H01G509400
Horvu_MOREX_2H01G510600 Horvu_MOREX_2H01G512000 Horvu_MOREX_2H01G524900 Horvu_MOREX_2H01G528200 Horvu_MOREX_2H01G528700 Horvu_MOREX_2H01G531200 Horvu_MOREX_2H01G532900 Horvu_MOREX_2H01G535600 Horvu_MOREX_2H01G536000 Horvu_MOREX_2H01G542000 Horvu_MOREX_2H01G552900 Horvu_MOREX_2H01G554800 Horvu_MOREX_2H01G556700 Horvu_MOREX_2H01G556800 Horvu_MOREX_2H01G559600 Horvu_MOREX_2H01G564900 Horvu_MOREX_2H01G566500 Horvu_MOREX_2H01G566800 Horvu_MOREX_2H01G569500 Horvu_MOREX_2H01G575900 Horvu_MOREX_2H01G584800 Horvu_MOREX_2H01G587100 Horvu_MOREX_2H01G587600 Horvu_MOREX_2H01G600100 Horvu_MOREX_2H01G602300
Horvu_MOREX_2H01G602500 Horvu_MOREX_2H01G602600 Horvu_MOREX_2H01G611000 Horvu_MOREX_2H01G614300 Horvu_MOREX_2H01G615300 Horvu_MOREX_2H01G616600 Horvu_MOREX_2H01G621300 Horvu_MOREX_2H01G621800 Horvu_MOREX_2H01G629400 Horvu_MOREX_2H01G629500 Horvu_MOREX_2H01G629600 Horvu_MOREX_2H01G631300 Horvu_MOREX_2H01G637300 Horvu_MOREX_2H01G639000 Horvu_MOREX_2H01G644000 Horvu_MOREX_2H01G644100 Horvu_MOREX_2H01G644400 Horvu_MOREX_2H01G644900 Horvu_MOREX_2H01G657100 Horvu_MOREX_2H01G670800 Horvu_MOREX_2H01G671100 Horvu_MOREX_2H01G671500 Horvu_MOREX_2H01G671700 Horvu_MOREX_2H01G672000 Horvu_MOREX_2H01G672700
Horvu_MOREX_2H01G682200 Horvu_MOREX_2H01G688500 Horvu_MOREX_2H01G689800 Horvu_MOREX_2H01G693500 Horvu_MOREX_2H01G693600 Horvu_MOREX_2H01G693700 Horvu_MOREX_2H01G693800 Horvu_MOREX_2H01G695100 Horvu_MOREX_2H01G695300 Horvu_MOREX_2H01G696100 Horvu_MOREX_2H01G701800 Horvu_MOREX_2H01G702100 Horvu_MOREX_2H01G702400 Horvu_MOREX_2H01G702600 Horvu_MOREX_2H01G703500 Horvu_MOREX_2H01G703600 Horvu_MOREX_2H01G706300 Horvu_MOREX_2H01G709600 Horvu_MOREX_2H01G718600 Horvu_MOREX_2H01G720000 Horvu_MOREX_2H01G726900 Horvu_MOREX_2H01G728100 Horvu_MOREX_2H01G728700 Horvu_MOREX_2H01G729000 Horvu_MOREX_2H01G729100
Horvu_MOREX_2H01G729200 Horvu_MOREX_2H01G729400 Horvu_MOREX_2H01G730800 Horvu_MOREX_2H01G730900 Horvu_MOREX_2H01G731700 Horvu_MOREX_2H01G731800 Horvu_MOREX_2H01G731900 Horvu_MOREX_2H01G733500 Horvu_MOREX_2H01G753400 Horvu_MOREX_2H01G753500 Horvu_MOREX_2H01G754100 Horvu_MOREX_2H01G756700 Horvu_MOREX_2H01G758300 Horvu_MOREX_2H01G770800 Horvu_MOREX_2H01G773200 Horvu_MOREX_2H01G773400 Horvu_MOREX_2H01G774600 Horvu_MOREX_2H01G774700 Horvu_MOREX_2H01G775200 Horvu_MOREX_2H01G777100 Horvu_MOREX_2H01G779100 Horvu_MOREX_2H01G779300 Horvu_MOREX_2H01G785700 Horvu_MOREX_2H01G785800 Horvu_MOREX_2H01G786000
Horvu_MOREX_2H01G791700 Horvu_MOREX_2H01G793300 Horvu_MOREX_2H01G793600 Horvu_MOREX_2H01G795100 Horvu_MOREX_2H01G800300 Horvu_MOREX_2H01G802200 Horvu_MOREX_3H01G000300 Horvu_MOREX_3H01G001800 Horvu_MOREX_3H01G004800 Horvu_MOREX_3H01G005000 Horvu_MOREX_3H01G008200 Horvu_MOREX_3H01G009500 Horvu_MOREX_3H01G009800 Horvu_MOREX_3H01G020900 Horvu_MOREX_3H01G021100 Horvu_MOREX_3H01G043400 Horvu_MOREX_3H01G044200 Horvu_MOREX_3H01G044500 Horvu_MOREX_3H01G045000 Horvu_MOREX_3H01G045200 Horvu_MOREX_3H01G045500 Horvu_MOREX_3H01G045600 Horvu_MOREX_3H01G046200 Horvu_MOREX_3H01G050100 Horvu_MOREX_3H01G051800
Horvu_MOREX_3H01G052300 Horvu_MOREX_3H01G069600 Horvu_MOREX_3H01G069800 Horvu_MOREX_3H01G077000 Horvu_MOREX_3H01G077300 Horvu_MOREX_3H01G078900 Horvu_MOREX_3H01G085300 Horvu_MOREX_3H01G087200 Horvu_MOREX_3H01G088000 Horvu_MOREX_3H01G092200 Horvu_MOREX_3H01G100300 Horvu_MOREX_3H01G101800 Horvu_MOREX_3H01G105200 Horvu_MOREX_3H01G107600 Horvu_MOREX_3H01G110800 Horvu_MOREX_3H01G116400 Horvu_MOREX_3H01G116500 Horvu_MOREX_3H01G119600 Horvu_MOREX_3H01G123900 Horvu_MOREX_3H01G127500 Horvu_MOREX_3H01G146000 Horvu_MOREX_3H01G147800 Horvu_MOREX_3H01G156000 Horvu_MOREX_3H01G162000 Horvu_MOREX_3H01G165200
Horvu_MOREX_3H01G166300 Horvu_MOREX_3H01G170200 Horvu_MOREX_3H01G172700 Horvu_MOREX_3H01G173100 Horvu_MOREX_3H01G175300 Horvu_MOREX_3H01G178600 Horvu_MOREX_3H01G181300 Horvu_MOREX_3H01G188100 Horvu_MOREX_3H01G188200 Horvu_MOREX_3H01G192600 Horvu_MOREX_3H01G194700 Horvu_MOREX_3H01G198200 Horvu_MOREX_3H01G202700 Horvu_MOREX_3H01G204400 Horvu_MOREX_3H01G211300 Horvu_MOREX_3H01G217000 Horvu_MOREX_3H01G220800 Horvu_MOREX_3H01G225700 Horvu_MOREX_3H01G227000 Horvu_MOREX_3H01G227100 Horvu_MOREX_3H01G235100 Horvu_MOREX_3H01G235300 Horvu_MOREX_3H01G264700 Horvu_MOREX_3H01G264800 Horvu_MOREX_3H01G273600
Horvu_MOREX_3H01G274900 Horvu_MOREX_3H01G275200 Horvu_MOREX_3H01G284200 Horvu_MOREX_3H01G284300 Horvu_MOREX_3H01G294900 Horvu_MOREX_3H01G299200 Horvu_MOREX_3H01G301000 Horvu_MOREX_3H01G301500 Horvu_MOREX_3H01G302900 Horvu_MOREX_3H01G306300 Horvu_MOREX_3H01G310000 Horvu_MOREX_3H01G310500 Horvu_MOREX_3H01G310800 Horvu_MOREX_3H01G314500 Horvu_MOREX_3H01G319100 Horvu_MOREX_3H01G322700 Horvu_MOREX_3H01G327600 Horvu_MOREX_3H01G328700 Horvu_MOREX_3H01G331600 Horvu_MOREX_3H01G331700 Horvu_MOREX_3H01G333100 Horvu_MOREX_3H01G333600 Horvu_MOREX_3H01G336900 Horvu_MOREX_3H01G338400 Horvu_MOREX_3H01G339800
Horvu_MOREX_3H01G348600 Horvu_MOREX_3H01G354800 Horvu_MOREX_3H01G355700 Horvu_MOREX_3H01G355800 Horvu_MOREX_3H01G362200 Horvu_MOREX_3H01G362300 Horvu_MOREX_3H01G362600 Horvu_MOREX_3H01G362700 Horvu_MOREX_3H01G364800 Horvu_MOREX_3H01G365700 Horvu_MOREX_3H01G372800 Horvu_MOREX_3H01G378300 Horvu_MOREX_3H01G379600 Horvu_MOREX_3H01G383200 Horvu_MOREX_3H01G388900 Horvu_MOREX_3H01G389200 Horvu_MOREX_3H01G389300 Horvu_MOREX_3H01G396400 Horvu_MOREX_3H01G397200 Horvu_MOREX_3H01G400900 Horvu_MOREX_3H01G404600 Horvu_MOREX_3H01G413600 Horvu_MOREX_3H01G420900 Horvu_MOREX_3H01G422500 Horvu_MOREX_3H01G423300
Horvu_MOREX_3H01G424800 Horvu_MOREX_3H01G426800 Horvu_MOREX_3H01G428900 Horvu_MOREX_3H01G431100 Horvu_MOREX_3H01G439000 Horvu_MOREX_3H01G439100 Horvu_MOREX_3H01G443700 Horvu_MOREX_3H01G445700 Horvu_MOREX_3H01G456200 Horvu_MOREX_3H01G459600 Horvu_MOREX_3H01G463600 Horvu_MOREX_3H01G466700 Horvu_MOREX_3H01G466900 Horvu_MOREX_3H01G467200 Horvu_MOREX_3H01G467400 Horvu_MOREX_3H01G467500 Horvu_MOREX_3H01G468000 Horvu_MOREX_3H01G471900 Horvu_MOREX_3H01G481500 Horvu_MOREX_3H01G490000 Horvu_MOREX_3H01G490100 Horvu_MOREX_3H01G492700 Horvu_MOREX_3H01G492900 Horvu_MOREX_3H01G493200 Horvu_MOREX_3H01G495000
